pentose phosphate pathway (non-oxidative branch)

Organism: Helianthus annuus
Source: SunflowerCyc enzyme list, placed on PMN pathways by enzyme name (computationally predicted pathway/genome database)

Identifier: NONOXIPENT-PWY
Pathway class: Pentose Phosphate Pathways
Part of: pentose phosphate pathway
Linked pathways: D-ribulose 5-phosphate -> pentose phosphate pathway (oxidative branch) I
Evidence in the reference record: experimental

Summary (from the reference record of this pathway):
General Information: The pentose phosphate pathway is an alternative way of oxidizing glucose. This oxidation is coupled with NADPH synthesis. The pathway has two primary reaction sequences: the pentose phosphate pathway (oxidative branch) I and the pentose phosphate pathway (non-oxidative branch). In the former, β-D-glucose 6-phosphate is oxidized to D-ribulose 5-phosphate; this step is the source of reducing equivalents for biosynthesis reactions in the shape of NADPH. The subsequent non-oxidative portion (the branch represented here) represents a series of transaldolase and transketolase reactions, in which D-ribulose 5-phosphate is converted into β-D-fructofuranose 6-phosphate and D-glyceraldehyde 3-phosphate. As a result this pathway is a source of reducing power and is also important for the conversion of hexoses to pentoses. This pathway is usually understood to be cytosolic. However, it was shown in spinach that the complete set of pentose phosphate pathway enzymes could be found in the chloroplasts of leaf cells, whereas only enzymes covering the first two steps of the pathway could be found in the cytosol [PMID 12228497]. Additional information on the pathway and its enzymatic regulation can be found in.

Reactions in order:
1. D-ribulose 5-phosphate <=> D-xylulose 5-phosphate (EC 5.1.3.1; RIBULP3EPIM-RXN)
   enzyme: ribulose-phosphate 3-epimerase, encoded by HanXRQChr09g0256131, HanXRQChr01g0003571, HanXRQChr01g0007981, HanXRQChr06g0179181, HanXRQChr02g0043141, HanXRQChr08g0236701, HanXRQChr10g0294971
2. D-ribulose 5-phosphate <=> D-ribose 5-phosphate (EC 5.3.1.6; RIB5PISOM-RXN)
   enzyme: ribose-5-phosphate isomerase, encoded by HanXRQChr12g0366161, HanXRQChr15g0477321, HanXRQChr15g0488591, HanXRQChr02g0057281, HanXRQChr11g0341271, HanXRQChr08g0212591
3. D-ribose 5-phosphate + D-xylulose 5-phosphate <=> D-sedoheptulose 7-phosphate + D-glyceraldehyde 3-phosphate (EC 2.2.1.1; 1TRANSKETO-RXN)
   enzyme: transketolase, encoded by HanXRQChr16g0532531, HanXRQChr04g0122721, HanXRQChr06g0177891, HanXRQChr08g0223551
   follows step 1
4. D-sedoheptulose 7-phosphate + D-glyceraldehyde 3-phosphate <=> β-D-fructofuranose 6-phosphate + D-erythrose 4-phosphate (EC 2.2.1.2; TRANSALDOL-RXN)
   enzyme: transaldolase, encoded by HanXRQChr17g0540381, HanXRQChr06g0175171, HanXRQChr06g0175161, HanXRQChr03g0087851, HanXRQChr10g0304361
5. D-erythrose 4-phosphate + D-xylulose 5-phosphate <=> β-D-fructofuranose 6-phosphate + D-glyceraldehyde 3-phosphate (EC 2.2.1.1; 2TRANSKETO-RXN)
   enzyme: transketolase, encoded by HanXRQChr16g0532531, HanXRQChr04g0122721, HanXRQChr06g0177891, HanXRQChr08g0223551

Genes (22): HanXRQChr09g0256131, HanXRQChr01g0003571, HanXRQChr01g0007981, HanXRQChr06g0179181, HanXRQChr02g0043141, HanXRQChr08g0236701, HanXRQChr10g0294971, HanXRQChr12g0366161, HanXRQChr15g0477321, HanXRQChr15g0488591, HanXRQChr02g0057281, HanXRQChr11g0341271, HanXRQChr08g0212591, HanXRQChr16g0532531, HanXRQChr04g0122721, HanXRQChr06g0177891, HanXRQChr08g0223551, HanXRQChr17g0540381, HanXRQChr06g0175171, HanXRQChr06g0175161, HanXRQChr03g0087851, HanXRQChr10g0304361
